AGORA2 Streptococcus agalactiae ERR2221173: Pentose phosphate pathway
Organism: Streptococcus agalactiae ERR2221173
16 reactions and 24 genes.

- ATP + 2-deoxy-D-ribose => 2-deoxy-D-ribose 5-phosphate(2-) + ADP + H+ in the cytosol. Deoxyribokinase (EC 2.7.1.15), encoded by ERR2221173.contigs.RAST.CDS.579.
- 2-deoxy-D-ribose 5-phosphate(2-) <=> Acetaldehyde + Glyceraldehyde 3-phosphate in the cytosol. 2-Deoxy-D-ribose-5-phosphate acetaldehyde-lyase (EC 4.1.2.4), encoded by ERR2221173.contigs.RAST.CDS.230.
- 2-Dehydro-3-deoxy-D-gluconate 6-phosphate <=> Glyceraldehyde 3-phosphate + Pyruvate in the cytosol. 2-dehydro-3-deoxy-D-gluconate-6-phosphate (EC 4.1.2.14), encoded by (ERR2221173.contigs.RAST.CDS.1534 or ERR2221173.contigs.RAST.CDS.1390) and (ERR2221173.contigs.RAST.CDS.1390 or ERR2221173.contigs.RAST.CDS.1534).
- Glyceraldehyde 3-phosphate + Sedoheptulose 7-phosphate <=> D-Erythrose 4-phosphate + D-Fructose 6-phosphate in the cytosol. Transaldolase (EC 2.2.1.2), encoded by ERR2221173.contigs.RAST.CDS.1345 or ERR2221173.contigs.RAST.CDS.461 or ERR2221173.contigs.RAST.CDS.1267.
- Sedoheptulose 1,7-bisphosphate <=> Dihydroxyacetone phosphate + D-Erythrose 4-phosphate in the cytosol. Sedoheptulose 1,7-bisphosphate D-glyceraldehyde-3-phosphate-lyase (EC 4.1.2.13), encoded by ERR2221173.contigs.RAST.CDS.571.
- D-Erythrose 4-phosphate + D-xylulose 5-phosphate(2-) <=> D-Fructose 6-phosphate + Glyceraldehyde 3-phosphate in the cytosol. Transketolase (EC 2.2.1.1), encoded by (ERR2221173.contigs.RAST.CDS.1266 or ERR2221173.contigs.RAST.CDS.514) or ERR2221173.contigs.RAST.CDS.400 or ERR2221173.contigs.RAST.CDS.399.
- alpha-D-Ribose 5-phosphate + D-xylulose 5-phosphate(2-) <=> Glyceraldehyde 3-phosphate + Sedoheptulose 7-phosphate in the cytosol. Transketolase (EC 2.2.1.1), encoded by (ERR2221173.contigs.RAST.CDS.1266 or ERR2221173.contigs.RAST.CDS.514) or ERR2221173.contigs.RAST.CDS.400 or ERR2221173.contigs.RAST.CDS.399.
- ATP + Sedoheptulose 7-phosphate => ADP + H+ + Sedoheptulose 1,7-bisphosphate in the cytosol. ATPSedoheptulose 7-phosphate 1-phosphotransferase (EC 2.7.1.11), encoded by ERR2221173.contigs.RAST.CDS.1750.
- 2-Deoxy-D-ribose 1-phosphate <=> 2-deoxy-D-ribose 5-phosphate(2-) in the cytosol. 2-Deoxy-D-Ribose 1-Phosphate 1, 5-Phosphomutase Ec:5.4.2.7, encoded by ERR2221173.contigs.RAST.CDS.822 or ERR2221173.contigs.RAST.CDS.945 or ERR2221173.contigs.RAST.CDS.229 or ERR2221173.contigs.RAST.CDS.181.
- alpha-D-Ribose 1-phosphate <=> alpha-D-Ribose 5-phosphate in the cytosol. Phosphopentomutase (EC 5.4.2.-, 5.4.2.2, 5.4.2.7), encoded by ERR2221173.contigs.RAST.CDS.822 or ERR2221173.contigs.RAST.CDS.945 or ERR2221173.contigs.RAST.CDS.229 or ERR2221173.contigs.RAST.CDS.181.
- ATP + alpha-D-Ribose 5-phosphate <=> AMP + H+ + 5-Phospho-alpha-D-ribose 1-diphosphate in the cytosol. Phosphoribosylpyrophosphate Synthetase (EC 2.7.6.1), encoded by ERR2221173.contigs.RAST.CDS.283 or ERR2221173.contigs.RAST.CDS.175.
- alpha-D-Ribose 5-phosphate <=> D-ribulose 5-phosphate(2-) in the cytosol. Ribose-5-Phosphate Isomerase (EC 5.3.1.6), encoded by ERR2221173.contigs.RAST.CDS.182.
- D-ribulose 5-phosphate(2-) <=> D-xylulose 5-phosphate(2-) in the cytosol. Ribulose 5-Phosphate 3-Epimerase (EC 5.1.3.1), encoded by ERR2221173.contigs.RAST.CDS.1312 or ERR2221173.contigs.RAST.CDS.1268.
- phosphate + D-xylulose 5-phosphate(2-) => Acetyl phosphate + Glyceraldehyde 3-phosphate + H2O in the cytosol. D-Xylulose 5-phosphate D-glyceraldehyde-3-phosphate-lyase (EC 4.1.2.22), encoded by ERR2221173.contigs.RAST.CDS.1335.
- ATP + D-ribose => ADP + H+ + alpha-D-Ribose 5-phosphate in the cytosol. Ribokinase (EC 2.7.1.15), encoded by ERR2221173.contigs.RAST.CDS.579.
- ATP + D-xylulose => ADP + H+ + D-xylulose 5-phosphate(2-) in the cytosol. Xylulokinase (EC 2.7.1.17), encoded by ERR2221173.contigs.RAST.CDS.1339.

Genes: ERR2221173.contigs.RAST.CDS.579, ERR2221173.contigs.RAST.CDS.230, ERR2221173.contigs.RAST.CDS.1534, ERR2221173.contigs.RAST.CDS.1390, ERR2221173.contigs.RAST.CDS.571, ERR2221173.contigs.RAST.CDS.1750, ERR2221173.contigs.RAST.CDS.822, ERR2221173.contigs.RAST.CDS.945, ERR2221173.contigs.RAST.CDS.229, ERR2221173.contigs.RAST.CDS.181, ERR2221173.contigs.RAST.CDS.283, ERR2221173.contigs.RAST.CDS.175, ERR2221173.contigs.RAST.CDS.1312, ERR2221173.contigs.RAST.CDS.1268, ERR2221173.contigs.RAST.CDS.182, ERR2221173.contigs.RAST.CDS.1345, ERR2221173.contigs.RAST.CDS.461, ERR2221173.contigs.RAST.CDS.1267, ERR2221173.contigs.RAST.CDS.1266, ERR2221173.contigs.RAST.CDS.514, ERR2221173.contigs.RAST.CDS.400, ERR2221173.contigs.RAST.CDS.399, ERR2221173.contigs.RAST.CDS.1335, ERR2221173.contigs.RAST.CDS.1339